Organism: Amycolatopsis dendrobii. Proteins placed by automatic annotation (unreviewed entries).

Sub-pathway: L-tryptophan from chorismate
Step 1 of 5: anthranilate synthase (EC 4.1.3.27). Genes: trpE (H4281_11760, A0A7W3ZAH0)
  chorismate + L-glutamine = anthranilate + pyruvate + L-glutamate + H(+) [RHEA:21732]
Step 2 of 5: anthranilate phosphoribosyltransferase (EC 2.4.2.18). Genes: trpD (H4281_44340, A0A7W3W7G7)
  N-(5-phospho-beta-D-ribosyl)anthranilate + diphosphate = 5-phospho-alpha-D-ribose 1-diphosphate + anthranilate [RHEA:11768]
Step 4 of 5: indole-3-glycerol-phosphate synthase (EC 4.1.1.48). Genes: trpC (H4281_11750, A0A7W3ZAE8)
  1-(2-carboxyphenylamino)-1-deoxy-D-ribulose 5-phosphate + H(+) = (1S,2R)-1-C-(indol-3-yl)glycerol 3-phosphate + CO2 + H2O [RHEA:23476]
Step 5 of 5: tryptophan synthase (EC 4.2.1.20). Genes: trpA (H4281_11740, A0A7W3VVB0), trpB (H4281_36890, A0A7W3W4M1), trpA (H4281_07790, A0A7W3Z9N4), trpB (H4281_07795, A0A7W3Z9V2), trpB (H4281_11745, A0A7W3Z9V5)
  (1S,2R)-1-C-(indol-3-yl)glycerol 3-phosphate + L-serine = D-glyceraldehyde 3-phosphate + L-tryptophan + H2O [RHEA:10532]

Pathway: L-tryptophan biosynthesis (amino-acid biosynthesis) in Amycolatopsis dendrobii.
